Organism: Paracoccus aurantiacus. Proteins placed by automatic annotation (unreviewed entries).

Other members. Genes: betI (FQV27_07625, A0A5C6S6H2)

Pathway: betaine biosynthesis via choline pathway (amine and polyamine biosynthesis) in Paracoccus aurantiacus.
